Organism: Glycine max
Source: MapMan bin assignment (PLAZA 5.0)

Subgroup 1 (11):
- LOC100813950 (pto-interacting protein 1)
- LOC100808383 (pto-interacting protein 1-like)
- LOC100777194 (probable protein kinase At2g41970)
- LOC100817460 (pto-interacting protein 1-like)
- LOC100790016 (PTI1-like tyrosine-protein kinase 3-like)
- LOC100786291 (probable protein kinase At2g41970)
- PTI1 (protein kinase Pti1)
- LOC100499642 (serine/threonine protein kinase)
- PTI1A (Pti1 kinase-like protein)
- PTI1B (Pti1 kinase-like protein)
- LOC100812507 (probable protein kinase At2g41970)

Subgroup 2 (3):
LOC100305419, LOC100499641, LOC100817870

MapMan bin: Protein modification > phosphorylation > TKL protein kinase superfamily > RLCK-VIII receptor-like protein kinase families
Identifier: 18.4.1.38
Parent bin: Protein modification > phosphorylation > TKL protein kinase superfamily
Child terms with annotated genes: Protein modification > phosphorylation > TKL protein kinase superfamily > RLCK-VIII receptor-like protein kinase families > receptor-like protein kinase (RLCK-VIII) (11); Protein modification > phosphorylation > TKL protein kinase superfamily > RLCK-VIII receptor-like protein kinase families > receptor-like protein kinase (RLCK-VIII-sis) (3)
